Organism: Miscanthus sinensis
Source: MapMan bin assignment (PLAZA 5.0)

Genes assigned to this bin (13):
Misin03G309400, Misin08G237200, Misin10G033900, MisinT026400, Misin04G329400, Misin03G049400, Misin16G013400, Misin07G440300, Misin03G317900, MisinT026700, Misin17G015100, Misin09G033200, Misin04G059700

MapMan bin: Protein modification > phosphorylation > STE protein kinase superfamily > protein kinase (MAP3K-WNK)
Identifier: 18.4.2.4
Parent bin: Protein modification > phosphorylation > STE protein kinase superfamily
